Organism: Caviibacterium pharyngocola. Proteins placed by automatic annotation (unreviewed entries).

Sub-pathway: D-ribose 5-phosphate from D-ribulose 5-phosphate (non-oxidative stage)
Step 1 of 1: ribose-5-phosphate isomerase (EC 5.3.1.6). Genes: rpiA (CVP04_02125, A0A2M8RYD7)
  aldehydo-D-ribose 5-phosphate = D-ribulose 5-phosphate [RHEA:14657]

Sub-pathway: D-glyceraldehyde 3-phosphate and beta-D-fructose 6-phosphate from D-ribose 5-phosphate and D-xylulose 5-phosphate (non-oxidative stage)
Step 2 of 3: transaldolase (EC 2.2.1.2). Genes: tal (CVP04_11215, A0A2M8RT34)
  D-sedoheptulose 7-phosphate + D-glyceraldehyde 3-phosphate = D-erythrose 4-phosphate + beta-D-fructose 6-phosphate [RHEA:17053]

Sub-pathway: D-ribulose 5-phosphate from D-glucose 6-phosphate (oxidative stage)
Step 1 of 3: glucose-6-phosphate dehydrogenase (NADP(+)) (EC 1.1.1.49); glucose-6-phosphate dehydrogenase [NAD(P)(+)] (EC 1.1.1.363). Genes: zwf (CVP04_09600, A0A2M8RTZ6)
  D-glucose 6-phosphate + NADP(+) = 6-phospho-D-glucono-1,5-lactone + NADPH + H(+) [RHEA:15841]
Step 2 of 3: 6-phosphogluconolactonase (EC 3.1.1.31). Genes: pgl (CVP04_09595, A0A2M8RTY9)
  6-phospho-D-glucono-1,5-lactone + H2O = 6-phospho-D-gluconate + H(+) [RHEA:12556]
Step 3 of 3: phosphogluconate dehydrogenase (NADP(+)-dependent, decarboxylating) (EC 1.1.1.44). Genes: CVP04_09575 (A0A2M8RTZ5)
  6-phospho-D-gluconate + NADP(+) = D-ribulose 5-phosphate + CO2 + NADPH [RHEA:10116]

Pathway: pentose phosphate pathway (carbohydrate degradation) in Caviibacterium pharyngocola.
